Pathway: Atrazine degradation - Streptomyces seoulensis
KEGG pathway sseo00791
Organism: Streptomyces seoulensis (Prokaryotes > Bacteria > Actinomycetota > Streptomyces)
Derived from the reference map by orthology, which does not show that the pathway is active here.
Class: Metabolism > Xenobiotics biodegradation and metabolism

Reactions:
- Urea => CO2. Urea + H2O <=> CO2 + 2 Ammonia (R00131, EC 3.5.1.5). Catalysed by urease subunit alpha: D0Z67_03255; urease subunit beta: D0Z67_03260; urease subunit gamma: D0Z67_03265.
- Urea => HCO3-. Urea + 2 H2O <=> HCO3- + 2 Ammonia (R13420, EC 3.5.1.5). Catalysed by urease subunit alpha: D0Z67_03255; urease subunit beta: D0Z67_03260; urease subunit gamma: D0Z67_03265.
- Biuret => Urea-1-carboxylate. Biuret + H2O <=> Urea-1-carboxylate + Ammonia (R05563, EC 3.5.1.84). Catalysed by biuret amidohydrolase: D0Z67_11695.
